Pathway: IgSF CAM signaling - Colletes gigas
KEGG pathway cgig04517
Organism: Colletes gigas (Eukaryotes > Animals > Insects > Hymenoptera)
The steps and any description are KEGG's general ones. This genome's genes are matched to them by orthology.

Interactions and regulation (reference wiring, genes placed by orthology):
- Key: -> activation, -| inhibition, => induced expression, =| repressed expression, --- binding, -+- dissociation, ..> indirect effect, -/- lost interaction, ... state change.
- Nrg --- Nrg
- Nrg -> PlexB; 122397779 [ANK2]/122401896 [ANK2]
- 122397779 [ANK2]/122401896 [ANK2] --- kst/alpha-Spec
- Fak -> Src64B
- Src64B -> Rho1
- Pak3 -> 122399205 [CDC42]/122399706 [CDC42]; Rac1/Mtl/122404132 [RAC1]
- sl -> D-myo-Inositol 1,4,5-trisphosphate
- cno -> Rap1
- 122395020 [RAPGEF2] -> Rap1
- sli --- 122395570 [ROBO2]
- 122395570 [ROBO2] -> 122398400 [SRGAP]; Abl
- 122395570 [ROBO2] -| Akt
- Abl -| 122399582 [CTNNB1] (phosphorylation)
- 122398400 [SRGAP] -| 122399205 [CDC42]/122399706 [CDC42]; Rho1
- Akt -| 122396924 [GSK3B] (phosphorylation)
- 122396924 [GSK3B] -| 122399582 [CTNNB1] (phosphorylation)
- 122400041 [AIP3] -> Rap1
- 122398400 [SRGAP] -| the complex of zip + sqh/Mlc-c
- the complex of 122395204 [WASL] + Pak3/mbt -> Arp1
- cora --- alpha-Spec
- 122399205 [CDC42]/122399706 [CDC42] -> IRSp53
- IRSp53 -> Arp1 (indirect effect)
- Pax -| Arf51F
- Arf51F -> Rac1/Mtl/122404132 [RAC1]
- Lar --- Lar
- Lar -> Liprin-alpha; the complex of ckn + CASK
- Liprin-alpha -> Grip
- sns --- sns; 122398018 [KIRREL]
- 122398018 [KIRREL] -> pyd; dock; the complex of par-6 + aPKC; CASK
- dock -> 122395204 [WASL] (indirect effect)
- 122395204 [WASL] -> Arpc5 group (Arpc5, Arpc4, Arpc3A, Arpc1, Arp3, Arp2, Arpc2, 122397211 [ACTR3]) (indirect effect)
- Arpc5 group -> Arp1
- pyd -> 122400041 [AIP3] (indirect effect)
- 122400041 [AIP3] -> Arp1
- sns -> pyd; dock; the complex of par-6 + aPKC
- 122398018 [KIRREL] --- sns; 122398018 [KIRREL]
- Rho1 group (Rho1, Rac1, Mtl, 122404132 [RAC1]) -> Fak; Pax; 122399422 [MYLK] (indirect effect)
- Rho1 group -> Actn
- Actn --- Arp1
- Pkc53E -> 122400271 [P38]; bsk; rl (indirect effect)
- Dok -> vap (indirect effect)
- cno -> smash; Actn; CAP; Vinc; 122399205 [CDC42]/122399706 [CDC42]
- smash -> Arp1
- Actn -> Arp1
- 122399205 [CDC42]/122399706 [CDC42] -> 122399990 [IQGAP1] (indirect effect)
- Rap1 -> 122399990 [IQGAP1] (indirect effect)
- CAP -> Arp1
- Vinc -> Arp1
- CASK -> Arp1 (indirect effect)
- vari -> Arp1 (indirect effect)
- sl -> Calcium cation (indirect effect)
- sl -> rl (indirect effect)
- cora -> Arp1 (indirect effect)
- drk -> Pi3K21B/Pi3K92E (indirect effect)
- Pi3K21B/Pi3K92E -> Akt (indirect effect)
- Vav -> sl (indirect effect)
- Pi3K21B/Pi3K92E -> Pdk1 (indirect effect)
- Pdk1 -> Akt (indirect effect)

Genes:
- 122399422: CBL-interacting serine/threonine-protein kinase 18-like [K00907; EC 2.7.11.18]
- Pi3K92E (122402559): phosphatidylinositol 4,5-bisphosphate 3-kinase catalytic subunit delta isoform [K00922; EC 2.7.1.153]
- sl (122397090): 1-phosphatidylinositol 4,5-bisphosphate phosphodiesterase gamma-1 [K01116; EC 3.1.4.11]
- 122399582: catenin beta 1 [K02105]
- Pi3K21B (122399909): phosphoinositide-3-kinase regulatory subunit alpha/beta/delta [K02649]
- Pkc53E (122397257): protein kinase C, brain isozyme isoform X1 [K02677; EC 2.7.11.13]
- 122396924: glycogen synthase kinase-3 beta-like isoform X1 [K03083; EC 2.7.11.26]
- 122405097: TNF receptor-associated factor 6-like [K03175; EC 2.3.2.27]
- vap (122397973): Ras GTPase-activating protein 1 [K04352]
- Rap1 (122396542): Ras-related protein Rap-1A [K04353]
- Cad96Ca (122397218): tyrosine kinase receptor Cad96Ca [K04362; EC 2.7.10.1]
- drk (122402189): growth factor receptor-bound protein 2 [K04364]
- Dsor1 (122403860): dual specificity mitogen-activated protein kinase kinase dSOR1 [K04368; EC 2.7.12.2]
- rl (122398575): mitogen-activated protein kinase 1 [K04371; EC 2.7.11.24]
- Rac1 (122403744): ras-related protein Rac1 [K04392]
- 122404132: ras-like GTP-binding protein RhoL [K04392]
- Mtl (122404257): ras-related C3 botulinum toxin substrate 1 isoform X1 [K04392]
- 122399205: cdc42 homolog [K04393]
- 122399706: cdc42 homolog [K04393]
- Pak3 (122401542): serine/threonine-protein kinase PAK 3 [K04409; EC 2.7.11.1]
- bsk (122398247): stress-activated protein kinase JNK [K04440; EC 2.7.11.24]
- 122400271: mitogen-activated protein kinase p38b-like isoform X1 [K04441; EC 2.7.11.24]
- Akt (122403423): RAC-gamma serine/threonine-protein kinase [K04456; EC 2.7.11.1]
- Rho1 (122400024): ras-like GTP-binding protein Rho1 isoform X1 [K04513]
- Appl (122402509): amyloid beta A4 protein [K04520]
- shaker (122395313): potassium voltage-gated channel Shaker-related subfamily A member 1 [K04874]
- 122401302: transient receptor potential cation channel subfamily C member 6 [K04969]
- IRSp53 (122396800): BAI1-associated protein 2 [K05627]
- 122400041: atrophin-1 interacting protein 3 (BAI1-associated protein 1) [K05631]
- Arp1 (122402745): actin-5C [K05692]
- Lar (122402145): tyrosine-protein phosphatase Lar isoform X1 [K05695; EC 3.1.3.48]
- Actn (122397502): alpha-actinin, sarcomeric isoform X1 [K05699]
- Vinc (122405126): vinculin isoform X1 [K05700]
- pyd (122399243): tight junction protein 1 [K05701]
- cno (122398533): afadin [K05702]
- Src64B (122402031): tyrosine-protein kinase Src64B isoform X1 [K05704; EC 2.7.10.2]
- 122399712: integrin beta-PS-like isoform X1 [K05719]
- mys (122404961): integrin beta-PS isoform X1 [K05719]
- Fak (122395820): focal adhesion kinase 1 isoform X1 [K05725; EC 2.7.10.2]
- 122402444: tyrosine-protein kinase CSK-like isoform X1 [K05728; EC 2.7.10.4]
- Vav (122398602): guanine nucleotide exchange factor VAV [K05730]
- mbt (122405068): serine/threonine-protein kinase PAK mbt [K05736; EC 2.7.11.1]
- Arpc5 (122398409): actin related protein 2/3 complex, subunit 5 [K05754]
- Arpc4 (122397170): actin related protein 2/3 complex, subunit 4 [K05755]
- Arpc3A (122397612): actin related protein 2/3 complex, subunit 3 [K05756]
- Arpc1 (122395328): actin related protein 2/3 complex, subunit 1A/1B [K05757]
- Arpc2 (122397229): actin related protein 2/3 complex, subunit 2 [K05758]
- Pax (122399201): paxillin [K05760]
- aPKC (122399749): atypical protein kinase C [K06069; EC 2.7.11.13]
- smash (122400381): uncharacterized protein LOC122400381 isoform X1 [K06084]
- CAP (122403948): sorbin and SH3 domain containing protein 1 [K06086]
- par-6 (122399529): partitioning defective protein 6 [K06093]
- CASK (122396921): peripheral plasma membrane protein CASK isoform X1 [K06103; EC 2.7.11.1]
- alpha-Spec (122398330): spectrin alpha, non-erythrocytic (fodrin) [K06114]
- kst (122396432): spectrin beta chain, non-erythrocytic 5 isoform X1 [K06115]
- Pdk1 (122395239): 3-phosphoinositide-dependent protein kinase 1 [K06276; EC 2.7.11.1]
- 122399911: integrin alpha-9-like isoform X1 [K06483]
- Fas2 (122402302): neural cell adhesion molecule [K06491]
- Abl (122399679): tyrosine-protein kinase Abl isoform X1 [K06619; EC 2.7.10.2]
- 122395570: roundabout homolog 2-like [K06754]
- Nrg (122398721): neuronal cell adhesion molecule [K06756]
- PlexB (122396044): plexin-B [K06820]
- sli (122396106): slit 2 [K06839]
- 122399364: netrin 1 [K06843]
- 122395630: tyrosine-protein phosphatase corkscrew-like [K07293; EC 3.1.3.48]
- 122395683: tubulin alpha chain-like isoform X1 [K07374]
- 122395772: tubulin alpha-1 chain isoform X1 [K07374]
- 122401530: tubulin alpha-1 chain-like [K07374]
- 122405379: tubulin alpha chain-like isoform X1 [K07374]
- 122405460: tubulin alpha-1 chain-like [K07374]
- 122395475: tubulin beta-1 chain [K07375]
- 122395606: tubulin beta chain-like isoform X1 [K07375]
- 122395623: tubulin beta chain [K07375]
- 122395632: tubulin beta chain-like isoform X1 [K07375]
- 122402155: tubulin beta chain-like [K07375]
- NLG-5 (122396734): neuroligin-4, X-linked-like [K07378]
- NLG-4 (122396981): neuroligin-4, X-linked-like [K07378]
- NLG-3 (122396982): neuroligin-1 [K07378]
- Nrx-IV (122396443): contactin associated protein-like 2 [K07380]
- 122398400: SLIT-ROBO Rho GTPase activating protein [K07526]
- Arf51F (122404856): ADP-ribosylation factor 6 [K07941]
- 122395020: Rap guanine nucleotide exchange factor 2 [K08018]
- 122397779: microtubule-associated protein futsch-like isoform X1 [K09255]
- 122401896: ankyrin-2-like [K09255]
- zip (122396421): myosin heavy chain, non-muscle isoform X1 [K10352]
- 122401056: dynein light chain LC8-type [K10418]
- Mlc-c (122404074): myosin-2 essential light chain isoform X1 [K12751]
- sqh (122395107): myosin regulatory light chain sqh [K12757]
- Arr2 (122399528): arrestin-2 [K13805]
- 122399990: ras GTPase-activating-like protein IQGAP1 [K16848]
- Arp2 (122399946): actin-related protein 2 isoform X1 [K17260]
- Arp3 (122395131): actin-related protein 3 [K18584]
- 122397211: uncharacterized protein LOC122397211 [K18584]
- dock (122396141): NCK adaptor protein 2 [K19862]
- 122397019: metastasis suppressor protein 1 [K20128]
- Dok (122405247): docking protein 2 [K20234]
- Grip (122401317): glutamate receptor-interacting protein [K20251]
- ckn (122402565): CASK-interacting protein [K21952]
- 122395204: neural Wiskott-Aldrich syndrome protein [K23612]
- cora (122396989): band 4.1-like protein 1/2/3 [K23961]
- sns (122404814): nephrin [K24496]
- 122398018: Kirrel/Neph family protein [K25874]
- Liprin-alpha (122403695): liprin-alpha [K26226]
- vari (122404621): MAGUK p55 subfamily member 6 [K28619]
